L-histidine biosynthesis

Organism: Synechococcus elongatus PCC 7942
Source: SynelCyc 26.5
This pathway was predicted computationally in this organism.

Identifier: HISTSYN-PWY
Pathway class: L-histidine Biosynthesis
Evidence: computational

Reactions in order:
1. H+ + ATP + 5-phospho-α-D-ribose 1-diphosphate => 1-(5-phospho-β-D-ribosyl)-ATP + diphosphate (EC 2.4.2.17; ATPPHOSPHORIBOSYLTRANS-RXN)
   enzyme: ATP phosphoribosyltransferase, encoded by hisG (SYNPCC7942_0783); located in cytosol
2. 1-(5-phospho-β-D-ribosyl)-ATP + H2O => 1-(5-phospho-β-D-ribosyl)-AMP + diphosphate + 2 H+ (EC 3.6.1.31; HISTPRATPHYD-RXN)
   enzyme: phosphoribosyl-ATP pyrophosphatase, encoded by hisIE (SYNPCC7942_1995); located in cytosol; evidence: computational
3. 1-(5-phospho-β-D-ribosyl)-AMP + H2O => 1-(5-phospho-β-D-ribosyl)-5-[(5-phosphoribosylamino)methylideneamino]imidazole-4-carboxamide (EC 3.5.4.19; HISTCYCLOHYD-RXN)
   enzyme: phosphoribosyl-AMP cyclohydrolase, encoded by hisIE (SYNPCC7942_1995); located in cytosol; evidence: computational
4. 1-(5-phospho-β-D-ribosyl)-5-[(5-phosphoribosylamino)methylideneamino]imidazole-4-carboxamide => phosphoribulosylformimino-AICAR-P (EC 5.3.1.16; PRIBFAICARPISOM-RXN)
   enzyme: Phosphoribosylformimino-5-aminoimidazole carboxamide ribotide isomerase, encoded by hisA (SYNPCC7942_1829); located in cytosol
5. phosphoribulosylformimino-AICAR-P + L-glutamine => H+ + L-glutamate + D-erythro-imidazole-glycerol-phosphate + 5-amino-1-(5-phospho-D-ribosyl)imidazole-4-carboxamide (EC 2.4.2; GLUTAMIDOTRANS-RXN)
   enzyme: imidazole glycerol phosphate synthase, encoded by hisF (SYNPCC7942_2087) + hisH (SYNPCC7942_1481)
6. D-erythro-imidazole-glycerol-phosphate => imidazole acetol-phosphate + H2O (EC 4.2.1.19; IMIDPHOSDEHYD-RXN)
   enzyme: Imidazoleglycerol-phosphate dehydratase, encoded by hisB (SYNPCC7942_0125); located in cytosol
7. imidazole acetol-phosphate + L-glutamate => L-histidinol-phosphate + 2-oxoglutarate (EC 2.6.1.9; HISTAMINOTRANS-RXN)
   enzyme: histidinol-phosphate amidotransferase, encoded by hisC (SYNPCC7942_1030)
8. L-histidinol-phosphate + H2O => histidinol + phosphate (EC 3.1.3.15; HISTIDPHOS-RXN)
   enzyme: histidinol-phosphatase, encoded by hisB (SYNPCC7942_0125); located in cytosol; evidence: computational, PMID 15189570
9. histidinol + NAD+ => H+ + histidinal + NADH (EC 1.1.1.23; HISTOLDEHYD-RXN)
   enzyme: histidinol dehydrogenase, encoded by hisD (SYNPCC7942_1519)
10. histidinal + NAD+ + H2O => 2 H+ + L-histidine + NADH (EC 1.1.1.23; HISTALDEHYD-RXN)
   enzyme: histidinol dehydrogenase, encoded by hisD (SYNPCC7942_1519)

Genes (8): hisG, hisIE, hisA, hisF, hisH, hisB, hisC, hisD
